Urea degradation in Virgisporangium aliadipatigenens

Class: Nitrogen metabolism. Proteins placed by automatic annotation (unreviewed entries).

Sub-pathway: CO(2) and NH(3) from urea (urease route)
Step 1 of 1: urease (EC 3.5.1.5). Genes: ureC (Val02_46650, A0A8J3YLQ9), ureB (Val02_46660, A0A8J3YPU5), ureA (Val02_46670, A0A8J3YQ03)
  urea + 2 H2O + H(+) = hydrogencarbonate + 2 NH4(+) [RHEA:20557]
